L-proline biosynthesis in Lentzea albida

Class: Amino-acid biosynthesis. Proteins placed by automatic annotation (unreviewed entries).

Sub-pathway: L-glutamate 5-semialdehyde from L-glutamate
Step 1 of 2: glutamate 5-kinase (EC 2.7.2.11). Genes: proB (SAMN04488000_13533, A0A1H9XG38)
  L-glutamate + ATP = L-glutamyl 5-phosphate + ADP [RHEA:14877]
Step 2 of 2: glutamate-5-semialdehyde dehydrogenase (EC 1.2.1.41). Genes: proA (SAMN04488000_11743, A0A1H9V5K8), proA (SAMN04488000_13524, A0A1H9XHB8)
  L-glutamate 5-semialdehyde + phosphate + NADP(+) = L-glutamyl 5-phosphate + NADPH + H(+) [RHEA:19541]

Sub-pathway: L-proline from L-glutamate 5-semialdehyde
Step 1 of 1: pyrroline-5-carboxylate reductase (EC 1.5.1.2). Genes: proC (SAMN04488000_108388, A0A1H9NX92)
  L-proline + NADP(+) = (S)-1-pyrroline-5-carboxylate + NADPH + 2 H(+) [RHEA:14109]
  L-proline + NAD(+) = (S)-1-pyrroline-5-carboxylate + NADH + 2 H(+) [RHEA:14105]

Not placed at a step:
Other members. Genes: SAMN04488000_11888 (A0A1H9VFV9)
